N(7)-methylguanine-tRNA biosynthesis in Candidatus Accumulibacter phosphatis

Class: tRNA modification. Proteins placed by automatic annotation (unreviewed entries).

Member: tRNA (guanine(46)-N(7))-methyltransferase (EC 2.1.1.33). Genes: trmB (ACCUM_4200, A0A5S4EMF9)
  guanosine(46) in tRNA + S-adenosyl-L-methionine = N(7)-methylguanosine(46) in tRNA + S-adenosyl-L-homocysteine [RHEA:42708]
